A KEGG organism pathway
Organism: Pseudemcibacter aquimaris (Prokaryotes > Bacteria > Alphaproteobacteria > Pseudemcibacter)
Genes are placed on KEGG's reference pathway by orthology. The organism may not use every step.

Reactions:
  di-trans,poly-cis-Undecaprenyl diphosphate => di-trans,poly-cis-Undecaprenyl phosphate. di-trans,poly-cis-Undecaprenyl diphosphate + H2O <=> di-trans,poly-cis-Undecaprenyl phosphate + Orthophosphate (R05627, EC 3.6.1.27). Catalysed by undecaprenyl-diphosphatase: KW060_10940.
  UDP-D-galactose + di-trans,poly-cis-Undecaprenyl phosphate => Und-P-Gal. UDP-D-galactose + di-trans,poly-cis-Undecaprenyl phosphate <=> UDP + Und-P-Gal (R12814). Catalysed by lipoteichoic acid polyisoprenyl-phosphate galactosyltransferase: KW060_12640.

This pathway is Teichoic acid biosynthesis - Pseudemcibacter aquimaris.
KEGG pathway paqi00552
Class: Metabolism > Glycan biosynthesis and metabolism
